Protein translocation > nucleus > nucleocytoplasmic transport > nuclear pore complex (NPC) > inner ring > scaffold nucleoporin (NUP205)
Oryza sativa ssp. japonica, MapMan bin assignment (PLAZA 5.0)

Identifier: 23.5.1.1.2.1
Parent bin: Protein translocation > nucleus > nucleocytoplasmic transport > nuclear pore complex (NPC) > inner ring

Genes assigned to this bin (1):
- LOC4328655 (nuclear pore complex protein NUP205)
